# Samd12
Organism: Mus musculus (translated from human by orthology)
Identifier: Q0VE29
Protein name: Sterile alpha motif domain-containing protein 12

Regulation collected from pathway and interaction resources:
Ar (Androgen receptor) regulates transcription of Samd12 [HTRIdb; PMID 20610535]